Organism: Acetobacter pasteurianus. Proteins placed by automatic annotation (unreviewed entries).

Sub-pathway: L-leucine from 3-methyl-2-oxobutanoate
Step 1 of 4: 2-isopropylmalate synthase (EC 2.3.3.13). Genes: leuA (APE01nite_11160, A0A4Y3TUY5)
  3-methyl-2-oxobutanoate + acetyl-CoA + H2O = (2S)-2-isopropylmalate + CoA + H(+) [RHEA:21524]
Step 2 of 4: 3-isopropylmalate dehydratase (EC 4.2.1.33). Genes: leuD (APE01nite_06510, A0A4Y3TSZ7), leuC (APE01nite_06500, A0A4Y3TT01)
  (2R,3S)-3-isopropylmalate = (2S)-2-isopropylmalate [RHEA:32287]
Step 3 of 4: 3-isopropylmalate dehydrogenase (EC 1.1.1.85). Genes: leuB (APE01nite_06520, A0A4Y3TVT8)
  (2R,3S)-3-isopropylmalate + NAD(+) = 4-methyl-2-oxopentanoate + CO2 + NADH [RHEA:32271]
Step 4 of 4: branched-chain-amino-acid transaminase (EC 2.6.1.42). Genes: ilvE1 (APE01nite_17360, A0A4Y3TWV2)
  L-isoleucine + 2-oxoglutarate = (S)-3-methyl-2-oxopentanoate + L-glutamate [RHEA:24801]
  L-valine + 2-oxoglutarate = 3-methyl-2-oxobutanoate + L-glutamate [RHEA:24813]
  L-leucine + 2-oxoglutarate = 4-methyl-2-oxopentanoate + L-glutamate [RHEA:18321]

Pathway: L-leucine biosynthesis (amino-acid biosynthesis) in Acetobacter pasteurianus.
